Pentose phosphate pathway in Hydrogenothermus marinus

Class: Carbohydrate degradation. Proteins placed by automatic annotation (unreviewed entries).

Sub-pathway: D-glyceraldehyde 3-phosphate and beta-D-fructose 6-phosphate from D-ribose 5-phosphate and D-xylulose 5-phosphate (non-oxidative stage)
Step 2 of 3: transaldolase (EC 2.2.1.2). Genes: tal (CLV39_0817, A0A3M0C2J0)
  D-sedoheptulose 7-phosphate + D-glyceraldehyde 3-phosphate = D-erythrose 4-phosphate + beta-D-fructose 6-phosphate [RHEA:17053]
